Type II secretion/Type IV pili in Candidatus Beckwithbacteria bacterium GW2011 GWC1 49 16

Genome GCA_001029675.1 (Other_Bacteria); 10 of 27 orthologous groups present.

- GspE, Type II secretion system/type IV pilus assembly ATPase GspE/PulE/PilB (COG2804): UY43_C0001G0052 (AKM78806.1, 568 aa), UY43_C0001G0419 (AKM79158.1, 576 aa)
- GspF, Type II secretion system/type IV pilus membrane platform protein GspF/PulF/PilC (COG1459): UY43_C0001G0053 (AKM78807.1, 408 aa), UY43_C0001G0421 (AKM79160.1, 401 aa)
- GspL, Type II secretion system/type IV pilus alignment protein GspL/PulL/PilM (COG4972): UY43_C0001G0058 (AKM78812.1, 481 aa), UY43_C0001G0430 (AKM79169.1, 331 aa)
- GspM, Type II secretion system/type IV pilus alignment protein GspM/PulM/PilN (COG3166): UY43_C0001G0058 (AKM78812.1, 481 aa), UY43_C0001G0431 (AKM79170.1, 184 aa), UY43_C0001G1063 (AKM79777.1, 185 aa)
- GspO, Type II secretion system/type IV prepilin peptidase GspO/PulO/PilD (COG1989): UY43_C0001G0423 (AKM79162.1, 258 aa)
- GspO, Type II secretion system/type IV prepilin peptidase GspO/PulO/PilD (COG2165): UY43_C0001G0055 (AKM78809.1, 154 aa), UY43_C0001G0213 (AKM78960.1, 153 aa), UY43_C0001G0214 (AKM78961.1, 179 aa), UY43_C0001G0422 (AKM79161.1, 220 aa), UY43_C0001G0424 (AKM79163.1, 146 aa), UY43_C0001G0425 (AKM79164.1, 143 aa)
- PilO, Type II secretion system/type IV pilus alignment protein PilO (COG3167): UY43_C0001G0059 (AKM78813.1, 167 aa), UY43_C0001G0432 (AKM79171.1, 245 aa), UY43_C0001G1064 (AKM79778.1, 209 aa)
- PilE, Type IV pilus minor pilin/pseudopilin PilE (COG4968): UY43_C0001G0426 (AKM79165.1, 159 aa)
- PilT, Type IV pilus retraction ATPase PilT/PilU (COG2805): UY43_C0001G0420 (AKM79159.1, 351 aa)
- PilW, Type IV pilus minor pilin/pseudopilin PilW (COG4966): UY43_C0001G0428 (AKM79167.1, 162 aa)
Not found in this genome: EpsS (COG6003), FimT (COG4970), GspC (COG3031), GspD (COG1450), GspN (COG6001), GspS (COG6002), ComE (COG4796), PulJ (COG4795), FimV (COG3170), PilA (COG4969), PilF (COG3063), PilJ (COG6004), PilV (COG4967), PilX (COG4726), PilY1 (COG3419), PilX2 (COG6006), PilY2 (COG6005)
